2585119.3 (emmamglass/ProbioticsAndWomensHealth): Nitrogen metabolism
Organism: Alistipes dispar
4 reactions and 8 genes.
The model file names no subsystems; reactions are grouped by the subsystem or pathway that their identifiers have in BiGG, VMH, KEGG or MetaCyc, so a group may be only a fragment of its pathway.
Gene identifiers with a prefix, such as mew:MSWAN_2151, appear to be sequence matches in KEGG and can belong to other species.

1. Hydroxylamine Reductase (Nadh), EC 1.7.1.10, 1.7.99.1
   Hydroxylamine + NADH + 2 H+ -> H2O + NAD + NH3  (cytosol)
   Genes: mew:MSWAN_2151

2. reduced ferredoxin:dinitrogen oxidoreductase (ATP-hydrolysing), EC 1.18.6.1
   N2 + 16 H2O + 16 ATP + 8 Reducedferredoxin <-> 16 ADP + 16 Phosphate + 2 NH3 + 6 H+ + 8 Oxidizedferredoxin + H2  (cytosol)
   Genes: ral:Rumal_0549 or mbak:MSBR3_0866 or meth:MBMB1_1163

3. ATP:carbamate phosphotransferase, EC 2.7.2.2
   Carbamate + ATP <-> ADP + Carbamoylphosphate  (cytosol)
   Genes: ada:A5CPEGH6_17510 or ada:A5CPEGH6_17500 or haxi:HAALTHF_04080n

4. ethylnitronate:oxygen 2-oxidoreductase (nitrite-forming), EC 1.13.12.16
   Ethylnitronate + O2 + H+ + FMNH2 <-> Nitrite + H2O + FMN + Acetaldehyde  (cytosol)
   Genes: ada:A5CPEGH6_04490

Genes: mew:MSWAN_2151, ral:Rumal_0549, mbak:MSBR3_0866, meth:MBMB1_1163, ada:A5CPEGH6_17510, ada:A5CPEGH6_17500, haxi:HAALTHF_04080n, ada:A5CPEGH6_04490